MapMan bin: Cellular respiration > glycolysis > cytosolic glycolysis > phosphofructokinase activities
Species: Beta vulgaris
Database: MapMan bin assignment (PLAZA 5.0)
Identifier: 2.1.1.1
Parent bin: Cellular respiration > glycolysis > cytosolic glycolysis
Child terms with annotated genes: Cellular respiration > glycolysis > cytosolic glycolysis > phosphofructokinase activities > ATP-dependent phosphofructokinase (3); Cellular respiration > glycolysis > cytosolic glycolysis > phosphofructokinase activities > pyrophosphate-dependent phosphofructokinase (2)

Cellular respiration > glycolysis > cytosolic glycolysis > phosphofructokinase activities > ATP-dependent phosphofructokinase (3):
EL10Ac8g18348, EL10Ac9g21184, EL10Ac2g03966

Cellular respiration > glycolysis > cytosolic glycolysis > phosphofructokinase activities > pyrophosphate-dependent phosphofructokinase (2):
EL10Ac8g20133, EL10Ac1g01822
